Organism: Nocardioides aurantiacus. Proteins placed by automatic annotation (unreviewed entries).

Sub-pathway: L-cysteine from L-homocysteine and L-serine
Step 1 of 2: cystathionine beta-synthase (EC 4.2.1.22). Genes: EDD33_0564 (A0A3N2CQY5)
  L-homocysteine + L-serine = L,L-cystathionine + H2O [RHEA:10112]

Pathway: L-cysteine biosynthesis (amino-acid biosynthesis) in Nocardioides aurantiacus.
